Sulfur metabolism - Pseudomonas rhizosphaerae
KEGG pathway prh00920
Organism: Pseudomonas rhizosphaerae (Prokaryotes > Bacteria > other Gammaproteobacteria > Pseudomonas)
Derived from the reference map by orthology, which does not show that the pathway is active here.
Class: Metabolism > Energy metabolism

Sulfur is an essential element for life and the metabolism of organic sulfur compounds plays an important role in the global sulfur cycle. Sulfur occurs in various oxidation states ranging from +6 in sulfate to -2 in sulfide (H2S). Sulfate reduction can occur in both an energy consuming assimilatory pathway and an energy producing dissimilatory pathway. The assimilatory pathway, which is found in a wide range of organisms, produces reduced sulfur compounds for the biosynthesis of S-containing amino acids and does not lead to direct excretion of sulfide. In the dissimilatory pathway, which is restricted to obligatory anaerobic bacterial and archaeal lineages, sulfate (or sulfur) is the terminal electron acceptor of the respiratory chain producing large quantities of inorganic sulfide. Both pathways start from the activation of sulfate by reaction with ATP to form adenylyl sulfate (APS). In the assimilatory pathway APS is converted to 3'-phosphoadenylyl sulfate (PAPS) and then reduced to sulfite, and sulfite is further reduced to sulfide by the assimilatory sulfite reductase. In the dissimilatory pathway APS is directly reduced to sulfite, and sulfite is further reduced to sulfide by the dissimilatory sulfite reductase. The capacity for oxidation of sulfur is quite widespread among bacteria and archaea, comprising phototrophs and chemolithoautotrophs. The SOX (sulfur-oxidation) system is a well-known sulfur oxidation pathway and is found in both photosynthetic and non-photosynthetic sulfur-oxidizing bacteria. Green sulfur bacteria and purple sulfur bacteria carry out anoxygenic photosynthesis with reduced sulfur compounds such as sulfide and elemental sulfur, as well as thiosulfate (in some species with the SOX system), as the electron donor for photoautotrophic growth. In some chemolithoautotrophic sulfur oxidizers (such as Thiobacillus denitrificans), it has been suggested that dissimilatory sulfur reduction enzymes operate in the reverse direction, forming a sulfur oxidation pathway from sulfite to APS and then to sulfate.

## Assimilatory sulfate reduction, sulfate => H2S (module M00176, complete in this genome)
1) Sulfate <=> Adenylyl sulfate. ATP + Sulfate <=> Diphosphate + Adenylyl sulfate (R00529, EC 2.7.7.4). Catalysed by bifunctional enzyme CysN/CysC: LT40_03930; sulfate adenylyltransferase subunit 2: LT40_03925.
2) Adenylyl sulfate => 3'-Phosphoadenylyl sulfate. ATP + Adenylyl sulfate <=> ADP + 3'-Phosphoadenylyl sulfate (R00509, EC 2.7.1.25). Catalysed by bifunctional enzyme CysN/CysC: LT40_03930.
3) 3'-Phosphoadenylyl sulfate => Sulfite. Thioredoxin + 3'-Phosphoadenylyl sulfate <=> Thioredoxin disulfide + Sulfite + Adenosine 3',5'-bisphosphate (R02021, EC 1.8.4.8). Catalysed by phosphoadenosine phosphosulfate reductase: LT40_01900.
4) Sulfite <=> Hydrogen sulfide. Hydrogen sulfide + 3 NADP+ + 3 H2O <=> Sulfite + 3 NADPH + 3 H+ (R00858, EC 1.8.1.2). Catalysed by sulfite reductase (NADPH) flavoprotein alpha-component: LT40_05730, LT40_20065; sulfite reductase (NADPH) hemoprotein beta-component: LT40_09515.

## Cysteine biosynthesis, serine => cysteine (module M00021, complete in this genome)
1) L-Serine => O-Acetyl-L-serine. L-Serine + Acetyl-CoA <=> O-Acetyl-L-serine + CoA (R00586, EC 2.3.1.30). Catalysed by serine O-acetyltransferase: LT40_03520, LT40_17400.
2) O-Acetyl-L-serine + Hydrogen sulfide => L-Cysteine. O-Acetyl-L-serine + Hydrogen sulfide <=> L-Cysteine + Acetate (R00897, EC 2.5.1.47). Catalysed by cysteine synthase: LT40_21005.

## Dimethylsulfoniopropionate (DMSP) degradation, demethylation pathway, DMSP => methanethiol (module M00990, partly present)
1) S,S-Dimethyl-beta-propiothetin => 3-(Methylthio)propanoate. Reaction R10333. No gene is listed for this step.
2) 3-(Methylthio)propanoate => 3-(Methylthio)propanoyl-CoA. ATP + 3-(Methylthio)propanoate + CoA <=> AMP + Diphosphate + 3-(Methylthio)propanoyl-CoA (R10820, EC 6.2.1.44). Catalysed by 3-(methylthio)propionyl---CoA ligase: LT40_01655.
3) 3-(Methylthio)propanoyl-CoA => 3-(Methylthio)acryloyl-CoA. 3-(Methylthio)propanoyl-CoA + Acceptor <=> 3-(Methylthio)acryloyl-CoA + Reduced acceptor (R11130, EC 1.3.99.41). Catalysed by 3-(methylsulfanyl)propanoyl-CoA dehydrogenase: LT40_14265, LT40_14270.
4) 3-(Methylthio)acryloyl-CoA => Methanethiol + Acetaldehyde. Reaction R10936. No gene is listed for this step.

## Further reactions
  3'-Phosphoadenylyl sulfate => Adenylyl sulfate. 3'-Phosphoadenylyl sulfate + H2O <=> Adenylyl sulfate + Orthophosphate (R00508, EC 3.1.3.7). Catalysed by 3'(2'), 5'-bisphosphate nucleotidase: LT40_17535.
  O-Succinyl-L-homoserine + Hydrogen sulfide => Succinate + L-Homocysteine. O-Succinyl-L-homoserine + Hydrogen sulfide <=> L-Homocysteine + Succinate (R01288, EC 2.5.1.-). Catalysed by O-succinylhomoserine sulfhydrylase: LT40_01005.
  Hydrogen sulfide => Polysulfide. n Hydrogen sulfide + n Quinone <=> Polysulfide + n Hydroquinone (R10152, EC 1.8.5.4). Catalysed by sulfide:quinone oxidoreductase: LT40_07680.
  Thiosulfate => Sulfite. Thiosulfate + Cyanide ion <=> Sulfite + Thiocyanate (R01931, EC 2.8.1.1). Catalysed by thiosulfate/3-mercaptopyruvate sulfurtransferase: LT40_14175, LT40_14965; thiosulfate sulfurtransferase: LT40_18375.
  L-Homoserine => O-Succinyl-L-homoserine. Succinyl-CoA + L-Homoserine <=> CoA + O-Succinyl-L-homoserine (R01777, EC 2.3.1.46). Catalysed by homoserine O-acetyltransferase/O-succinyltransferase: metX (LT40_14875).
  Taurine => Sulfite. Taurine + 2-Oxoglutarate + Oxygen <=> Sulfite + Aminoacetaldehyde + Succinate + CO2 (R05320, EC 1.14.11.17). Catalysed by taurine dioxygenase: LT40_17250.
  Alkanesulfonate => Sulfite. Alkanesulfonate + Reduced FMN + Oxygen <=> Aldehyde + FMN + Sulfite + H2O (R07210, EC 1.14.14.5). Catalysed by FMN reductase: LT40_17280; alkanesulfonate monooxygenase: LT40_17290.
  Methanesulfonic acid => Sulfite. Methanesulfonic acid + Reduced FMN + Oxygen <=> FMN + Sulfite + H2O + Formaldehyde (R10206, EC 1.14.14.34, 1.14.14.5). Catalysed by FMN reductase: LT40_17280; alkanesulfonate monooxygenase: LT40_17290.

## Other genes on the map
  LT40_02660: thiosulfate transporter subunit [K02048]
  LT40_15620: ABC transporter permease [K23163]
  LT40_15615: sulfate ABC transporter permease [K02046]
  LT40_15610: sulfate ABC transporter permease [K02047]
  LT40_15605: sulfate ABC transporter ATP-binding protein [K02045; EC 7.3.2.3]
  tauA (LT40_17265): taurine ABC transporter substrate-binding protein [K15551]
  LT40_17255: taurine ABC transporter permease [K15552]
  LT40_05140: ABC transporter substrate-binding protein [K15553]
  LT40_05200: ABC transporter substrate-binding protein [K15553]
  LT40_10255: sulfonate ABC transporter substrate-binding protein [K15553]
  LT40_10690: sulfonate ABC transporter substrate-binding protein [K15553]
  LT40_12605: sulfonate ABC transporter substrate-binding protein [K15553]
  LT40_14335: hypothetical protein [K15553]
  LT40_15415: nitrate ABC transporter substrate-binding protein [K15553]
  LT40_17285: ABC transporter substrate-binding protein [K15553]
  LT40_10250: ABC transporter permease [K15554]
  LT40_12610: ABC transporter permease [K15554]
  ssuC (LT40_17295): alkanesulfonate transporter permease subunit [K15554]
  LT40_05165: sulfonate ABC transporter ATP-binding protein [K15555; EC 7.6.2.14]
  LT40_10245: sulfonate ABC transporter ATP-binding protein [K15555; EC 7.6.2.14]
  LT40_12615: sulfonate ABC transporter ATP-binding protein [K15555; EC 7.6.2.14]
  ssuB (LT40_17300): aliphatic sulfonates transport ATP-binding subunit [K15555; EC 7.6.2.14]

## Modules complete in this genome
  Cysteine biosynthesis, serine => cysteine (M00021)
  Assimilatory sulfate reduction, sulfate => H2S (M00176)
